Organism: Daucus carota
Source: MapMan bin assignment (PLAZA 5.0)

Carboxyltransferase subunit alpha (2):
DCAR_015460, DCAR_018734

Carboxyltransferase subunit beta (1):
DCAR_032493

BC-BCCP-BADC subcomplex (7):
DCAR_000426 DCAR_002610 DCAR_023483 DCAR_025421 DCAR_025484 DCAR_026006 DCAR_030000

MapMan bin: Lipid metabolism > fatty acid biosynthesis > acetyl-CoA carboxylation > polymeric acetyl-CoA carboxylase complex
Identifier: 5.1.3.2
Parent bin: Lipid metabolism > fatty acid biosynthesis > acetyl-CoA carboxylation
Child terms with annotated genes: Lipid metabolism > fatty acid biosynthesis > acetyl-CoA carboxylation > polymeric acetyl-CoA carboxylase complex > carboxyltransferase subunit alpha (2); Lipid metabolism > fatty acid biosynthesis > acetyl-CoA carboxylation > polymeric acetyl-CoA carboxylase complex > carboxyltransferase subunit beta (1); Lipid metabolism > fatty acid biosynthesis > acetyl-CoA carboxylation > polymeric acetyl-CoA carboxylase complex > BC-BCCP-BADC subcomplex (7)
